Organism: Arabidopsis thaliana
Source: MapMan bin assignment (Mercator4 X4, Ensembl Plants 39)

Genes assigned to this bin (1):
- S1P (SITE-1 protease)

MapMan bin: Protein modification > peptide maturation > endomembrane system > site-1 protease
Identifier: 18.14.1.2
Parent bin: Protein modification > peptide maturation > endomembrane system
